Organism: Phyllostachys edulis
Source: MosobambooCyc enzyme list, placed on PMN pathways by enzyme name (computationally predicted pathway/genome database)

Reactions in order:
1. a phosphatidylcholine + H2O => a 1-lysophosphatidylcholine + a fatty acid + H+ (EC 3.1.1.32)
   enzyme: phospholipase A1, encoded by PH02Gene05064, PH02Gene09468, PH02Gene09469, PH02Gene40092, PH02Gene40096, PH02Gene12117, PH02Gene45493, PH02Gene14535, PH02Gene14539, PH02Gene14540, PH02Gene15013, PH02Gene20882, PH02Gene35957, PH02Gene44894, PH02Gene04192, PH02Gene04193, PH02Gene45765, PH02Gene45937, PH02Gene11560, PH02Gene29330, PH02Gene24145, PH02Gene47055, PH02Gene04694, PH02Gene26880, PH02Gene35268, PH02Gene40788, PH02Gene47424, PH02Gene28928, PH02Gene06976, PH02Gene30831, PH02Gene39691, PH02Gene40014, PH02Gene21792, PH02Gene36733, PH02Gene37982, PH02Gene12597, PH02Gene22549, PH02Gene10384, PH02Gene01779, PH02Gene32342, PH02Gene37227, PH02Gene43180, PH02Gene22015, PH02Gene45484, PH02Gene17346, PH02Gene09186, PH02Gene22250, PH02Gene22251, PH02Gene16968, PH02Gene29485, PH02Gene29835, PH02Gene30994, PH02Gene30995, PH02Gene30999, PH02Gene31002
2. a phosphatidylcholine + H2O => a 2-lysophosphatidylcholine + a fatty acid + H+ (EC 3.1.1.4)
   enzyme: phosphatidylcholine sn-2 acylhydrolase, encoded by PH02Gene48512, PH02Gene48513, PH02Gene48514, PH02Gene48515, PH02Gene48516, PH02Gene49380, PH02Gene06209, PH02Gene15224, PH02Gene19332, PH02Gene27032, PH02Gene35900, PH02Gene36871, PH02Gene44377, PH02Gene44378, PH02Gene27289, PH02Gene27292, PH02Gene27293, PH02Gene41677, PH02Gene41678, PH02Gene41679, PH02Gene41681, PH02Gene15013, PH02Gene20434, PH02Gene47605, PH02Gene28055, PH02Gene29330, PH02Gene24145, PH02Gene47424, PH02Gene30831, PH02Gene09616, PH02Gene10620, PH02Gene03069, PH02Gene08262, PH02Gene13921, PH02Gene07616, PH02Gene21858, PH02Gene26404, PH02Gene29719, PH02Gene32570, PH02Gene36832, PH02Gene13728, PH02Gene46006, PH02Gene33804, PH02Gene43008, PH02Gene13817, PH02Gene13819, PH02Gene13821, PH02Gene13822, PH02Gene13823, PH02Gene13827, PH02Gene13830, PH02Gene13832, PH02Gene50269, PH02Gene32079, PH02Gene16478, PH02Gene28500, PH02Gene28501, PH02Gene00259, PH02Gene32311, PH02Gene35773, PH02Gene50878, PH02Gene51027, PH02Gene51271, PH02Gene06377, PH02Gene35778, PH02Gene35779
3. a phosphatidylcholine + coenzyme A <=> an acyl-CoA + a 2-lysophosphatidylcholine (EC 2.3.1.23)
   enzyme: 1-acylglycerophosphocholine O-acyltransferase, encoded by PH02Gene12089, PH02Gene01495, PH02Gene03332, PH02Gene15986, PH02Gene20577, PH02Gene14229
   follows step 1
4. a long-chain fatty acid + coenzyme A + ATP => a long-chain fatty acyl-CoA + diphosphate + AMP (EC 6.2.1.3)
   enzyme: Very long-chain acyl-CoA synthetase, encoded by PH02Gene00781, PH02Gene34013, PH02Gene14518, PH02Gene17725, PH02Gene44890, PH02Gene04806, PH02Gene25211, PH02Gene04338, PH02Gene46804, PH02Gene37726, PH02Gene37978, PH02Gene36709, PH02Gene09847, PH02Gene35251, PH02Gene23608, PH02Gene31552, PH02Gene17182, PH02Gene17189, PH02Gene29371, PH02Gene17217, PH02Gene19712, PH02Gene29549, PH02Gene48345, PH02Gene06395, PH02Gene36453, PH02Gene39954
   follows step 2, 1

Genes (148): PH02Gene05064, PH02Gene09468, PH02Gene09469, PH02Gene40092, PH02Gene40096, PH02Gene12117, PH02Gene45493, PH02Gene14535, PH02Gene14539, PH02Gene14540, PH02Gene15013, PH02Gene20882, PH02Gene35957, PH02Gene44894, PH02Gene04192, PH02Gene04193, PH02Gene45765, PH02Gene45937, PH02Gene11560, PH02Gene29330, PH02Gene24145, PH02Gene47055, PH02Gene04694, PH02Gene26880, PH02Gene35268, PH02Gene40788, PH02Gene47424, PH02Gene28928, PH02Gene06976, PH02Gene30831, PH02Gene39691, PH02Gene40014, PH02Gene21792, PH02Gene36733, PH02Gene37982, PH02Gene12597, PH02Gene22549, PH02Gene10384, PH02Gene01779, PH02Gene32342, PH02Gene37227, PH02Gene43180, PH02Gene22015, PH02Gene45484, PH02Gene17346, PH02Gene09186, PH02Gene22250, PH02Gene22251, PH02Gene16968, PH02Gene29485, PH02Gene29835, PH02Gene30994, PH02Gene30995, PH02Gene30999, PH02Gene31002, PH02Gene48512, PH02Gene48513, PH02Gene48514, PH02Gene48515, PH02Gene48516, PH02Gene49380, PH02Gene06209, PH02Gene15224, PH02Gene19332, PH02Gene27032, PH02Gene35900, PH02Gene36871, PH02Gene44377, PH02Gene44378, PH02Gene27289, PH02Gene27292, PH02Gene27293, PH02Gene41677, PH02Gene41678, PH02Gene41679, PH02Gene41681, PH02Gene20434, PH02Gene47605, PH02Gene28055, PH02Gene09616, PH02Gene10620, PH02Gene03069, PH02Gene08262, PH02Gene13921, PH02Gene07616, PH02Gene21858, PH02Gene26404, PH02Gene29719, PH02Gene32570, PH02Gene36832, PH02Gene13728, PH02Gene46006, PH02Gene33804, PH02Gene43008, PH02Gene13817, PH02Gene13819, PH02Gene13821, PH02Gene13822, PH02Gene13823, PH02Gene13827, PH02Gene13830, PH02Gene13832, PH02Gene50269, PH02Gene32079, PH02Gene16478, PH02Gene28500, PH02Gene28501, PH02Gene00259, PH02Gene32311, PH02Gene35773, PH02Gene50878, PH02Gene51027, PH02Gene51271, PH02Gene06377, PH02Gene35778, PH02Gene35779, PH02Gene12089, PH02Gene01495, PH02Gene03332, PH02Gene15986, PH02Gene20577, PH02Gene14229, PH02Gene00781, PH02Gene34013, PH02Gene14518, PH02Gene17725, PH02Gene44890, PH02Gene04806, PH02Gene25211, PH02Gene04338, PH02Gene46804, PH02Gene37726, PH02Gene37978, PH02Gene36709, PH02Gene09847, PH02Gene35251, PH02Gene23608, PH02Gene31552, PH02Gene17182, PH02Gene17189, PH02Gene29371, PH02Gene17217, PH02Gene19712, PH02Gene29549, PH02Gene48345, PH02Gene06395, PH02Gene36453, PH02Gene39954

This is the pathway phosphatidylcholine acyl editing

Identifier: PWY-6803
Pathway class: Fatty Acid and Lipid Biosynthesis
Linked pathways: a long-chain fatty acyl-CoA -> diacylglycerol and triacylglycerol biosynthesis; an acyl-CoA -> diacylglycerol and triacylglycerol biosynthesis
Evidence in the reference record: computational

Summary (from the reference record of this pathway):
Triacyglycerols (TAG) from vegetable oils are a major source of essential fatty acids in human diet, namely polyunsaturated fatty acids (PUFA) linoleate (18:2) and linolenate (18:3). In oilseeds, TAG is synthesized via the Kennedy pathway, where the precursor diacylglycerol (DAG) is de novo synthesized from glycerol-3-phosphate. In addition to the Kennedy pathway, there are several other paths supplying DAG for TAG biosynthesis during seed development in plants [PMID 19329563]. They involve a reverse activity of CDP-choline:1,2-diacylglycerol cholinephosphotransferas, and/or a novel enzyme phosphatidylcholine:diacylglycerol cholinephosphotransferase. Since further desaturation of 18:1 to form 18:2 and 18:3 occurs mainly in phosphatidylcholine (PC), these alternative paths can provide PC-derived DAG species which are enriched in PUFA for TAG synthesis. Further more, an acyl editing (acyl exchange) mechanism also exists that can further enrich PUFA in oilseed TAG [PMID 19329563]. Acyl exchange between acyl-CoA and PC has been detected in a number of plant species including microsomal preparations of developing safflower cotyledons [PMID 6497849] and developing soybean embryos [PMID 19329563]. Further experiments are required to reveal whether a reverse activity of acyl-CoA:lysophosphatidylcholine acyltransferase (LPCAT, 2.3.1.23) or a phospholipase A (3.1.1.4, 3.1.1.32), or both are involved in acyl-CoA and lysophosphatidylcholine generation [PMID 19329563]. In either case, PC-derived acyl-CoAs, which are rich in PUFA, can feed into the Kennedy pathway for TAG synthesis. Lysophosphatidylcholines can be converted back to PC to replenish the PC pool by the forward reaction of 2.3.1.23. In addition, in the forward reaction de novo synthesized acyl-CoAs can be incorporated into PC.
